UMP biosynthesis via de novo pathway in Streptomyces spectabilis

Class: Pyrimidine metabolism. Proteins placed by automatic annotation (unreviewed entries).

Sub-pathway: (S)-dihydroorotate from bicarbonate
Step 1 of 3: carbamoyl-phosphate synthase (glutamine-hydrolyzing) (EC 6.3.5.5); glutaminase (EC 3.5.1.2). Genes: carA (FHS40_004887, A0A5P2X686)
  hydrogencarbonate + L-glutamine + 2 ATP + H2O = carbamoyl phosphate + L-glutamate + 2 ADP + phosphate + 2 H(+) [RHEA:18633]
  L-glutamine + H2O = L-glutamate + NH4(+) [RHEA:15889]
Step 1 of 3: carbamoyl-phosphate synthase (glutamine-hydrolyzing) (EC 6.3.5.5); carbamoyl-phosphate synthase (ammonia) (EC 6.3.4.16). Genes: carB (FHS40_004886, A0A5P2X304)
  hydrogencarbonate + L-glutamine + 2 ATP + H2O = carbamoyl phosphate + L-glutamate + 2 ADP + phosphate + 2 H(+) [RHEA:18633]
  hydrogencarbonate + NH4(+) + 2 ATP = carbamoyl phosphate + 2 ADP + phosphate + 2 H(+) [RHEA:18029]
Step 2 of 3: aspartate carbamoyltransferase (EC 2.1.3.2). Genes: pyrB (FHS40_004890, A0A5P2X8Q1)
  carbamoyl phosphate + L-aspartate = N-carbamoyl-L-aspartate + phosphate + H(+) [RHEA:20013]
Step 3 of 3: dihydroorotase (EC 3.5.2.3). Genes: pyrC (FHS40_004889, A0A5P2X303)
  (S)-dihydroorotate + H2O = N-carbamoyl-L-aspartate + H(+) [RHEA:24296]

Sub-pathway: orotate from (S)-dihydroorotate (quinone route)
Step 1 of 1: dihydroorotate dehydrogenase (quinone) (EC 1.3.5.2). Genes: pyrD (FHS40_004885, A0A5P2X198)
  (S)-dihydroorotate + a quinone = orotate + a quinol [RHEA:30187]

Sub-pathway: UMP from orotate
Step 1 of 2: orotate phosphoribosyltransferase (EC 2.4.2.10). Genes: pyrE (FHS40_002777, A0A5P2XFC6)
  orotidine 5'-phosphate + diphosphate = orotate + 5-phospho-alpha-D-ribose 1-diphosphate [RHEA:10380]
Step 2 of 2: orotidine-5'-phosphate decarboxylase (EC 4.1.1.23). Genes: pyrF (FHS40_004884, A0A5P2X889)
  orotidine 5'-phosphate + H(+) = UMP + CO2 [RHEA:11596]
